Protein homeostasis > ubiquitin-proteasome system > ubiquitin-fold protein conjugation > ubiquitin conjugation (ubiquitylation) > ubiquitin-ligase E3 activities > RING-domain E3 ligase activities > RING-H2-class ligase activities > ubiquitin protein ligase (BRH)
Glycine max, MapMan bin assignment (PLAZA 5.0)

Identifier: 19.2.2.1.4.3.3.8
Parent bin: Protein homeostasis > ubiquitin-proteasome system > ubiquitin-fold protein conjugation > ubiquitin conjugation (ubiquitylation) > ubiquitin-ligase E3 activities > RING-domain E3 ligase activities > RING-H2-class ligase activities

Genes assigned to this bin (9):
- LOC100500261 (BRH1-like RING finger protein)
- LOC100799478 (brassinosteroid-responsive RING protein 1)
- LOC102665617 (brassinosteroid-responsive RING protein 1)
- LOC100789020 (brassinosteroid-responsive RING protein 1)
- LOC100790975 (brassinosteroid-responsive RING protein 1)
- LOC100813224 (brassinosteroid-responsive RING protein 1)
- LOC100795608 (brassinosteroid-responsive RING protein 1)
- LOC100803226 (brassinosteroid-responsive RING protein 1)
- LOC100817079 (brassinosteroid-responsive RING protein 1)
